MapMan bin: Cell cycle organisation > cytokinesis
Species: Chara braunii
Database: MapMan bin assignment (PLAZA 5.0)
Identifier: 13.4
Parent bin: Cell cycle organisation
Child terms with annotated genes: Cell cycle organisation > cytokinesis > preprophase microtubule organization (9); Cell cycle organisation > cytokinesis > cell-plate formation (5); Cell cycle organisation > cytokinesis > phragmoplast microtubule organization (3); Cell cycle organisation > cytokinesis > phragmoplast disassembly (6); Cell cycle organisation > cytokinesis > endoplasmic reticulum (ER) reorganisation (8)

Cell cycle organisation > cytokinesis > preprophase microtubule organization (9):
CBR_g10977, CBR_g12856, CBR_g18960, CBR_g26350, CBR_g37750, CBR_g39205, CBR_g39632, CBR_g66708, CBR_g7999

Cell cycle organisation > cytokinesis > cell-plate formation (5):
CBR_g51934, CBR_g51063, CBR_g31666, CBR_g49960, CBR_g58028

Cell cycle organisation > cytokinesis > phragmoplast microtubule organization (3):
CBR_g38144, CBR_g12380, CBR_g46859

Cell cycle organisation > cytokinesis > phragmoplast disassembly (6):
CBR_g12778, CBR_g19012, CBR_g22947, CBR_g34886, CBR_g38176, CBR_g38503

Cell cycle organisation > cytokinesis > endoplasmic reticulum (ER) reorganisation (8):
CBR_g11877 CBR_g39170 CBR_g40781 CBR_g41683 CBR_g41684 CBR_g41685 CBR_g52633 CBR_g54778
